indole-3-acetate inactivation IX

Organism: Zea mays Ki11
Source: MaizeGDB_E2P2_Ki11 E2P2 pathway table (computationally predicted pathway/genome database)

Identifier: PWY-1741
Synonyms: indole-3-acetic acid conjugate biosynthesis I; IAA conjugation I
Pathway class: Auxin Biosynthesis; Cyclitol Degradation
Expected taxonomic range: Embryophyta
Evidence in the reference record: computational

Summary (from the reference record of this pathway):
There are two types of IAA conjugates: ester and amide conjugates. The ester conjugates are formed with sugars or polyols through an oxygen bridge, whereas the amide conjugates are formed with amino acids or polypeptides through an amide bond. The content of conjugates varies among different plants. The majority of IAA conjugates in maize endosperm are ester conjugates, whereas Arabidopsis leaves contain mainly amide conjugates. IAA conjugates play important roles in IAA homeostasis. They could serve as either intermediates for further degradation, or storage forms for the free IAA. Both ester and amide conjugates have been reported converted back to free IAA by hydrolysis. The biosynthetic pathway of IAA conjugates was best studied in maize endosperm. The first reaction of the pathway, which is energetically unfavorable, is coupled with the next energetically favorable reaction to drive the pathway. Thus maize kernels contain small amounts conjugates of IAA and glucose. The IAA and myo-inositol conjugate can be further glycosylated as shown here.

Reactions in order:
1. UDP-α-D-glucose + (indol-3-yl)acetate => indole-3-acetyl-β-1-D-glucose + UDP (EC 2.4.1.121; 2.4.1.121-RXN)
   enzyme: indole-3-acetate beta-glucosyltransferase, encoded by Zm00030ab053830
2. myo-inositol + indole-3-acetyl-β-1-D-glucose => indol-3-yl-acetyl-myo-inositol + β-D-glucopyranose (EC 2.3.1.72; 2.3.1.72-RXN)
   no enzyme is linked to this step in the database
3. UDP-L-arabinose + indol-3-yl-acetyl-myo-inositol => UDP + indole-3-yl-acetyl-myo-inositol L-arabinoside (EC 2.4.2.34; 2.4.2.34-RXN)
   no enzyme is linked to this step in the database
4. indol-3-yl-acetyl-myo-inositol + UDP-D-galactose => 5-O-(indol-3-ylacetyl-myo-inositol) D-galactoside + UDP (EC 2.4.1.156; 2.4.1.156-RXN)
   no enzyme is linked to this step in the database
   follows step 2

Genes (1): Zm00030ab053830
